Riboflavin biosynthesis in Aquimarina atlantica

Class: Cofactor biosynthesis. Proteins placed by automatic annotation (unreviewed entries).

Sub-pathway: 2-hydroxy-3-oxobutyl phosphate from D-ribulose 5-phosphate
Step 1 of 1: 3,4-dihydroxy-2-butanone-4-phosphate synthase (EC 4.1.99.12). Genes: ribB (ATO12_13860, A0A023BVJ3)
  D-ribulose 5-phosphate = (2S)-2-hydroxy-3-oxobutyl phosphate + formate + H(+) [RHEA:18457]

Sub-pathway: 5-amino-6-(D-ribitylamino)uracil from GTP
Step 2 of 4: diaminohydroxyphosphoribosylaminopyrimidine deaminase (EC 3.5.4.26); 5-amino-6-(5-phosphoribosylamino)uracil reductase (EC 1.1.1.193). Genes: ATO12_24225 (A0A023BQV7)
  2,5-diamino-6-hydroxy-4-(5-phosphoribosylamino)-pyrimidine + H2O + H(+) = 5-amino-6-(5-phospho-D-ribosylamino)uracil + NH4(+) [RHEA:21868]
  5-amino-6-(5-phospho-D-ribitylamino)uracil + NADP(+) = 5-amino-6-(5-phospho-D-ribosylamino)uracil + NADPH + H(+) [RHEA:17845]

Sub-pathway: riboflavin from 2-hydroxy-3-oxobutyl phosphate and 5-amino-6-(D-ribitylamino)uracil
Step 1 of 2: 6,7-dimethyl-8-ribityllumazine synthase (EC 2.5.1.78). Genes: ribH (ATO12_20095, A0A023BTJ3)
  (2S)-2-hydroxy-3-oxobutyl phosphate + 5-amino-6-(D-ribitylamino)uracil = 6,7-dimethyl-8-(1-D-ribityl)lumazine + phosphate + 2 H2O + H(+) [RHEA:26152]
